Thermosynechococcus sp. GLH87

Carbohydrate-active enzymes of this genome, by CAZy family (locus or protein name [GenBank protein]).
Taxonomy ID: 3074094
Lineage: cellular organisms; Bacteria; Bacillati; Cyanobacteriota/Melainabacteria group; Cyanobacteriota; Cyanophyceae; Acaryochloridales; Thermosynechococcaceae; Thermosynechococcus; unclassified Thermosynechococcus
Glycoside Hydrolases (GH) in 15 proteins; GlycosylTransferases (GT) in 57 proteins; Carbohydrate Esterases (CE) in 4 proteins; Carbohydrate-Binding Modules (CBM) in 1 proteins

GH3
  RHI73_01920 [WNC50569.1]
GH10
  RHI73_06565 [WNC48985.1]
GH23
  RHI73_04850 [WNC51117.1]
GH38
  RHI73_00640 [WNC50326.1]
GH57
  RHI73_08825 [WNC49417.1]
  RHI73_07015 [WNC49069.1]
  RHI73_07265 [WNC49117.1]
GH77
  RHI73_01385 (MalQ) [WNC50468.1]
GH102
  RHI73_05925 [WNC51324.1]
GH104
  RHI73_02250 [WNC50626.1]
GH116
  RHI73_04295 [WNC51010.1]
GH176
  RHI73_11915 [WNC49993.1]
GHnc
  RHI73_09860 [WNC49612.1]
  RHI73_04925 [WNC51131.1]
GT2
  RHI73_00180 [WNC50241.1]
  RHI73_02275 [WNC50630.1]
  RHI73_10835 [WNC49792.1]
  RHI73_06725 [WNC49014.1]
  RHI73_05855 [WNC51311.1]
  RHI73_11590 [WNC49932.1]
  RHI73_05820 [WNC51305.1]
  RHI73_08475 [WNC49352.1]
  RHI73_03370 [WNC50836.1]
  RHI73_10185 [WNC49672.1]
  RHI73_00525 [WNC50305.1]
  RHI73_05825 [WNC51306.1]
  RHI73_11595 [WNC49933.1]
  RHI73_00175 [WNC50240.1]
  RHI73_03905 [WNC50935.1]
  RHI73_04935 [WNC51133.1]
  RHI73_00920 [WNC50380.1]
  RHI73_06800 [WNC49029.1]
GT4
  RHI73_03875 [WNC50929.1]
  RHI73_00685 [WNC50334.1]
  RHI73_12915 [WNC50184.1]
  RHI73_06790 [WNC49027.1]
  RHI73_03935 (fragment) [WNC50940.1]
  RHI73_10000 [WNC49637.1]
  RHI73_03455 (fragment) [WNC50850.1]
  RHI73_03920 [WNC50938.1]
  RHI73_01895 [WNC50564.1]
  RHI73_07685 [WNC49200.1]
  RHI73_03910 (fragment) [WNC50936.1]
  RHI73_00440 [WNC50288.1]
  RHI73_10005 [WNC49638.1]
  RHI73_03950 [WNC50943.1]
GT5
  RHI73_01100 (GlgA) [WNC50414.1]
GT9
  RHI73_08130 [WNC49286.1]
GT11
  RHI73_05815 [WNC51304.1]
GT19
  RHI73_00495 (LpxB) [WNC50299.1]
GT21
  RHI73_06385 [WNC51414.1]
GT26
  RHI73_04160 [WNC50985.1]
  RHI73_07880 [WNC49238.1]
GT28
  RHI73_11665 (MurG) [WNC49946.1]
GT35
  RHI73_09335 [WNC49512.1]
  RHI73_05190 [WNC51183.1]
  RHI73_11870 (GlgP) [WNC49984.1]
GT39
  RHI73_12570 [WNC50120.1]
GT41
  RHI73_03435 (fragment) [WNC50846.1]
  RHI73_03440 (fragment) [WNC50847.1]
  RHI73_00150 [WNC50235.1]
GT51
  RHI73_11950 [WNC50000.1]
  RHI73_10385 [WNC51471.1]
GT119
  RHI73_07795 [WNC49221.1]
  RHI73_05495 (RodA) [WNC51241.1]
  RHI73_09965 (RodA) [WNC49630.1]
GT121
  RHI73_08710 [WNC49394.1]
GT122
  RHI73_03945 (fragment) [WNC50942.1]
GTnc
  RHI73_02745 [WNC50720.1]
  RHI73_05810 [WNC51303.1]
  RHI73_00670 (PseG) [WNC50331.1]
CE4
  RHI73_02225 [WNC50621.1]
  RHI73_08305 [WNC49320.1]
CE9
  RHI73_09405 (NagA) [WNC49526.1]
CE11
  RHI73_11560 (LpxC) [WNC49926.1]
CBM48+GH13
  RHI73_12895 (GlgB) [WNC50181.1]